One subsystem of AGORA2 Actinomyces odontolyticus F0309, a genome-scale metabolic model of Actinomyces odontolyticus F0309, version 2.01: 4 reactions and 5 genes.

1. galactarate dehydratase, EC 4.2.1.42
   D-Galactarate -> 5-Dehydro-4-deoxy-D-glucarate + H2O  (cytosol)
   Genes: HMPREF0970_RS02010 or WP_003794562.1

2. glucarate dehydratase, EC 4.2.1.40
   D-glucarate(2-) -> 5-Dehydro-4-deoxy-D-glucarate + H2O  (cytosol)
   Genes: WP_003794164.1

3. D-glucarate hydro-lyase, EC 4.2.1.40
   D-glucarate(2-) -> 2-Dehydro-3-deoxy-D-glucarate + H2O  (cytosol)
   Genes: WP_003794164.1

4. L-Gulono-1,4-lactone lactonohydrolase
   L-gulono-1,4-lactone + H2O <-> L-gulonate + H+  (cytosol)
   Genes: WP_003795416.1 or WP_003794009.1

Genes: HMPREF0970_RS02010, WP_003794562.1, WP_003794164.1, WP_003795416.1, WP_003794009.1

Subsystem: Ascorbate and aldarate metabolism